MapMan bin: Coenzyme metabolism > S-adenosyl methionine (SAM) cycle > S-adenosyl homocysteine hydrolase
Species: Lotus japonicus
Database: MapMan bin assignment (PLAZA 5.0)
Identifier: 7.3.2
Parent bin: Coenzyme metabolism > S-adenosyl methionine (SAM) cycle

Genes assigned to this bin (2):
- Lj4g0004092
- Lj6g0016083
